One subsystem of phaeogem Aureococcus anophagefferens, a genome-scale metabolic model of Aureococcus anophagefferens: 4 reactions and 35 genes.

- sn-glycero-3-phosphoethanolamine + H2O => sn-glycerol 3-phosphate + ethanolamine + H+ in the cytosol. glycerophosphorylethanolamine phosphodiesterase, encoded by (EGB07043) or (EGB06928) or (EGB02280).
- 1-(oleoyl)-sn-glycero-3-phosphoethanolamine + H2O => sn-glycero-3-phosphoethanolamine + oleate + H+ in the cytosol. lysophospholipase, encoded by (EGB04217 and EGB05709) or (EGB06932) or (EGB06086) or (EGB05544) or (EGB07899 and EGB09605) or (EGB08801) or (EGB04217 and EGB12326 and EGB05709) or (EGB05800) or (EGB11543) or (EGB09164) or (EGB08359) or (EGB10684).
- oleoyl-CoA + 1-(oleoyl)-sn-glycero-3-phosphoethanolamine <=> 1-18:1-2-18:1-phosphatidylethanolamine + CoA in the cytosol. RXN-15036, encoded by (EGB08865) or (EGB08864) or (EGB13049) or (EGB10013) or (EGB09348).
- 1-18:1-2-18:1-phosphatidylethanolamine + H2O => 1-(oleoyl)-sn-glycero-3-phosphoethanolamine + oleate + H+ in the cytosol. phospholipase A2, encoded by (EGB10450) or (EGB11810) or (EGB10684) or (EGB06932) or (EGB11819) or (EGB11058 and EGB11346) or (EGB07899 and EGB09605) or (EGB07915) or (EGB03141) or (EGB12495) or (EGB09208) or (EGB02867) or (EGB07008) or (EGB02829) or (EGB05516).

Genes: EGB07043, EGB06928, EGB02280, EGB04217, EGB05709, EGB06932, EGB06086, EGB05544, EGB07899, EGB09605, EGB08801, EGB12326, EGB05800, EGB11543, EGB09164, EGB08359, EGB10684, EGB08865, EGB08864, EGB13049, EGB10013, EGB09348, EGB10450, EGB11810, EGB11819, EGB11058, EGB11346, EGB07915, EGB03141, EGB12495, EGB09208, EGB02867, EGB07008, EGB02829, EGB05516

Subsystem: phospholipid remodeling (phosphatidylethanolamine, yeast)